Pathway: Xylene degradation - Candidatus Pelagibacter giovannonii
KEGG pathway peg00622
Organism: Candidatus Pelagibacter giovannonii (Prokaryotes > Bacteria > Alphaproteobacteria > Pelagibacter)
Derived from the reference map by orthology, which does not show that the pathway is active here.
Class: Metabolism > Xenobiotics biodegradation and metabolism

Reactions
- 2-Hydroxy-2,4-pentadienoate => 4-Hydroxy-2-oxopentanoate. 2-Hydroxy-2,4-pentadienoate + H2O <=> 4-Hydroxy-2-oxopentanoate (R02601, EC 4.2.1.80). Catalysed by 2-keto-4-pentenoate hydratase: E5R92_00080; 2-oxopent-4-enoate/cis-2-oxohex-4-enoate hydratase: E5R92_01705.
- 2-Hydroxy-cis-hex-2,4-dienoate => 4-Hydroxy-2-oxohexanoic acid. 2-Hydroxy-cis-hex-2,4-dienoate + H2O <=> 4-Hydroxy-2-oxohexanoic acid (R05864, EC 4.2.1.132). Catalysed by 2-oxopent-4-enoate/cis-2-oxohex-4-enoate hydratase: E5R92_01705.
